A KEGG organism pathway
Organism: Georgenia yuyongxinii (Prokaryotes > Bacteria > Actinomycetota > Georgenia)
The steps and any description are KEGG's general ones. This genome's genes are matched to them by orthology.

Reaction sequence 1
1) Acetyl-CoA + Oxaloacetate <=> Citrate. Citrate + CoA <=> Acetyl-CoA + H2O + Oxaloacetate (R00351, EC 2.3.3.1). Catalysed by citrate synthase: FE374_01930, FE374_03010, FE374_04655, FE374_16605.
2) Citrate <=> cis-Aconitate. Citrate <=> cis-Aconitate + H2O (R01325, EC 4.2.1.3). Catalysed by aconitate hydratase: acnA (FE374_08590), acnA (FE374_13065), FE374_15075.
3) cis-Aconitate <=> Isocitrate. Isocitrate <=> cis-Aconitate + H2O (R01900, EC 4.2.1.3). Catalysed by aconitate hydratase: acnA, FE374_15075.
4) Isocitrate => Glyoxylate. Isocitrate <=> Succinate + Glyoxylate (R00479, EC 4.1.3.1). Catalysed by isocitrate/methylisocitrate lyase: aceA (FE374_13925).
5) Acetyl-CoA + Glyoxylate <=> (S)-Malate. (S)-Malate + CoA <=> Acetyl-CoA + H2O + Glyoxylate (R00472, EC 2.3.3.9). Catalysed by malate synthase: FE374_03640, aceB (FE374_12715), aceB (FE374_13920).
6) (S)-Malate <=> Oxaloacetate. (S)-Malate + NAD+ <=> Oxaloacetate + NADH + H+ (R00342, EC 1.1.1.37). Catalysed by malate dehydrogenase: FE374_15225.

Further reactions
- Acetyl-CoA => Acetoacetyl-CoA. 2 Acetyl-CoA <=> CoA + Acetoacetyl-CoA (R00238, EC 2.3.1.9). Catalysed by acetyl-CoA C-acetyltransferase: FE374_14370, FE374_17055, FE374_17380.
- Propanoyl-CoA => (S)-Methylmalonyl-CoA. ATP + Propanoyl-CoA + HCO3- <=> ADP + Orthophosphate + (S)-Methylmalonyl-CoA (R01859, EC 6.4.1.3). Catalysed by propionyl-CoA carboxylase beta subunit: FE374_04785; acetyl-CoA/propionyl-CoA/long-chain acyl-CoA carboxylase, biotin carboxylase, biotin carboxyl carrier protein: FE374_04720, FE374_10675.
- 2-Phosphoglycolate => Glycolate. 2-Phosphoglycolate + H2O <=> Glycolate + Orthophosphate (R01334, EC 3.1.3.18). Catalysed by phosphoglycolate phosphatase: FE374_07315.
- Hydrogen peroxide => Oxygen. 2 Hydrogen peroxide <=> Oxygen + 2 H2O (R00009, EC 1.11.1.6). Catalysed by catalase: FE374_07335.
- Glycine => L-Serine. 5,10-Methylenetetrahydrofolate + Glycine + H2O <=> Tetrahydrofolate + L-Serine (R00945, EC 2.1.2.1). Catalysed by glycine hydroxymethyltransferase: FE374_15190.
- Glycine => Ammonia. Glycine + Tetrahydrofolate + NAD+ <=> 5,10-Methylenetetrahydrofolate + Ammonia + CO2 + NADH + H+ (R01221, EC 1.4.1.27). Catalysed by glycine cleavage system P protein (glycine dehydrogenase): gcvP (FE374_08475); dihydrolipoyl dehydrogenase: lpdA (FE374_09640), lpdA (FE374_10555); glycine cleavage system T protein (aminomethyltransferase): gcvT (FE374_06420); glycine cleavage system H protein: gcvH (FE374_08470).
- Formate <=> CO2. Formate + NAD+ <=> H+ + CO2 + NADH (R00519, EC 1.17.1.9). Catalysed by formate dehydrogenase major subunit: FE374_15650; formate dehydrogenase iron-sulfur subunit: FE374_15645.
- 2-Oxoglutarate + Glyoxylate => 2-Hydroxy-3-oxoadipate. 2-Hydroxy-3-oxoadipate + CO2 <=> 2-Oxoglutarate + Glyoxylate (R00474, EC 2.2.1.5). Catalysed by multifunctional 2-oxoglutarate metabolism enzyme: FE374_13555.
- L-Glutamate => L-Glutamine. ATP + L-Glutamate + Ammonia <=> ADP + Orthophosphate + L-Glutamine (R00253, EC 6.3.1.2). Catalysed by glutamine synthetase: glnA (FE374_09565), glnA (FE374_09595).
- Hydroxypyruvate <=> 2-Hydroxy-3-oxopropanoate (R01394, EC 5.3.1.22). Catalysed by hydroxypyruvate isomerase: FE374_00810.
- D-Glycerate <=> 2-Hydroxy-3-oxopropanoate. D-Glycerate + NAD+ <=> 2-Hydroxy-3-oxopropanoate + NADH + H+ (R01745, EC 1.1.1.60). Catalysed by 2-hydroxy-3-oxopropionate reductase: FE374_00805.
- D-Glycerate <=> 2-Hydroxy-3-oxopropanoate. D-Glycerate + NADP+ <=> 2-Hydroxy-3-oxopropanoate + NADPH + H+ (R01747, EC 1.1.1.60). Catalysed by 2-hydroxy-3-oxopropionate reductase: FE374_00805.
- D-Glycerate => 2-Phospho-D-glycerate. D-Glycerate + ATP <=> 2-Phospho-D-glycerate + ADP (R08572, EC 2.7.1.165). Catalysed by glycerate 2-kinase: FE374_08330, FE374_17465.
- Acetate => Acetyl-CoA. ATP + Acetate + CoA <=> AMP + Diphosphate + Acetyl-CoA (R00235, EC 6.2.1.1). Catalysed by acetyl-CoA synthetase: acs (FE374_02025).
- 4-Hydroxy-2-oxoglutarate <=> Pyruvate + Glyoxylate (R00470, EC 4.1.3.42). Catalysed by 2-dehydro-3-deoxyphosphogluconate aldolase / (4S)-4-hydroxy-2-oxoglutarate aldolase: eda (FE374_01265).
- N-Formylderivatives => Formate. 10-Formyltetrahydrofolate + H2O <=> Formate + Tetrahydrofolate (R00944, EC 3.5.1.10). Catalysed by formyltetrahydrofolate deformylase: purU (FE374_15200).

Compounds on the reference map, across all species
Oxygen; CO2; Ammonia; Pyruvate; Acetyl-CoA; L-Glutamate; 2-Oxoglutarate; Hydrogen peroxide; Acetate; Oxaloacetate; Glycine; Succinate; Glyoxylate; Formate; L-Glutamine; L-Serine; Succinyl-CoA; Propanoyl-CoA; Glycerone phosphate; Butanoyl-CoA; (S)-Malate; Citrate; Glycolate; Hydroxypyruvate; 3-Phospho-D-glycerate; Oxalate; D-Glycerate; Glycolaldehyde; Isocitrate; Oxalyl-CoA; Acetoacetyl-CoA; cis-Aconitate; meso-Tartaric acid; 2-Phospho-D-glycerate; (S)-Methylmalonyl-CoA; Formyl-CoA; Crotonoyl-CoA; Pentanoyl-CoA; (R,R)-Tartaric acid; Dihydroxyfumarate; 2-Phosphoglycolate; 4-Hydroxy-2-oxoglutarate; 2-Hydroxy-3-oxopropanoate; D-Ribulose 1,5-bisphosphate; (R)-Methylmalonyl-CoA; Ethylene glycol; Mesaconate; 3-Ethylmalate; 3-Oxalomalate; 3-Propylmalate; Formyl phosphate; 2-Hydroxy-3-oxoadipate; 2-Hydroxy-3-oxosuccinate; trans-2,3-Epoxysuccinate; (R)-3-Hydroxybutanoyl-CoA; L-threo-3-Methylaspartate; L-Malyl-CoA; L-erythro-3-Methylmalyl-CoA; 2-Methylfumaryl-CoA; N-Formylderivatives; (2S)-Ethylmalonyl-CoA; (2S)-Methylsuccinyl-CoA; (2R)-Ethylmalonyl-CoA; D-Ribulose 1-phosphate

The pathway described above: Glyoxylate and dicarboxylate metabolism - Georgenia yuyongxinii
KEGG pathway gyu00630
Class: Metabolism > Carbohydrate metabolism

Modules complete in this genome
- Glyoxylate cycle (M00012)
- Glycine cleavage system (M00621)

Related pathways
- Glycolysis / Gluconeogenesis; Citrate cycle (TCA cycle); Pentose phosphate pathway; Ascorbate and aldarate metabolism; Fatty acid degradation; Purine metabolism; Alanine, aspartate and glutamate metabolism; Glycine, serine and threonine metabolism; Pyruvate metabolism; Vitamin B6 metabolism; Nitrogen metabolism
